# RIPK1
Organism: Homo sapiens

Predicted complexes listed under this subunit:
1. RIPK1, RTL10 [hu.MAP3]
2. RIPK1, RTL10, NTAN1 [hu.MAP3]
3. RIPK1, NTAN1 [hu.MAP, hu.MAP2]